Isopentenyl diphosphate biosynthesis via DXP pathway in Leisingera methylohalidivorans DSM 14336

Class: Isoprenoid biosynthesis. Proteins placed by automatic annotation (unreviewed entries).

Sub-pathway: isopentenyl diphosphate from 1-deoxy-D-xylulose 5-phosphate
Step 1 of 6: 1-deoxy-D-xylulose-5-phosphate reductoisomerase (EC 1.1.1.267). Genes: dxr (METH_10220, V9VQI6)
  2-C-methyl-D-erythritol 4-phosphate + NADP(+) = 1-deoxy-D-xylulose 5-phosphate + NADPH + H(+) [RHEA:13717]
Step 3 of 6: 4-(cytidine 5'-diphospho)-2-C-methyl-D-erythritol kinase (EC 2.7.1.148). Genes: ispE (METH_03130, V9VMQ2)
  4-CDP-2-C-methyl-D-erythritol + ATP = 4-CDP-2-C-methyl-D-erythritol 2-phosphate + ADP + H(+) [RHEA:18437]
Step 4 of 6: 2-C-methyl-D-erythritol 2,4-cyclodiphosphate synthase (EC 4.6.1.12); 2-C-methyl-D-erythritol 4-phosphate cytidylyltransferase (EC 2.7.7.60). Genes: ispDF (METH_09925, V9VVP0)
  4-CDP-2-C-methyl-D-erythritol 2-phosphate = 2-C-methyl-D-erythritol 2,4-cyclic diphosphate + CMP [RHEA:23864]
  2-C-methyl-D-erythritol 4-phosphate + CTP + H(+) = 4-CDP-2-C-methyl-D-erythritol + diphosphate [RHEA:13429]
Step 5 of 6: (E)-4-hydroxy-3-methylbut-2-enyl-diphosphate synthase (flavodoxin) (EC 1.17.7.3). Genes: ispG (METH_11535, V9VR33)
  (2E)-4-hydroxy-3-methylbut-2-enyl diphosphate + oxidized [flavodoxin] + H2O + 2 H(+) = 2-C-methyl-D-erythritol 2,4-cyclic diphosphate + reduced [flavodoxin] [RHEA:43604]
Step 6 of 6: 4-hydroxy-3-methylbut-2-enyl diphosphate reductase (EC 1.17.7.4). Genes: ispH (METH_00720, V9VRD0)
  dimethylallyl diphosphate + 2 oxidized [2Fe-2S]-[ferredoxin] + H2O = (2E)-4-hydroxy-3-methylbut-2-enyl diphosphate + 2 reduced [2Fe-2S]-[ferredoxin] + 2 H(+) [RHEA:24825]
  isopentenyl diphosphate + 2 oxidized [2Fe-2S]-[ferredoxin] + H2O = (2E)-4-hydroxy-3-methylbut-2-enyl diphosphate + 2 reduced [2Fe-2S]-[ferredoxin] + 2 H(+) [RHEA:24488]
